Pathway: Arginine biosynthesis - Thermoanaerobacterium saccharolyticum
KEGG pathway tsh00220
Organism: Thermoanaerobacterium saccharolyticum (Prokaryotes > Bacteria > Clostridia > Thermoanaerobacterium)
Genes are placed on KEGG's reference pathway by orthology. The organism may not use every step.
Class: Metabolism > Amino acid metabolism

[Ornithine biosynthesis, glutamate => ornithine (module M00028, complete in this genome)]
Step 1: L-Glutamate => N-Acetyl-L-glutamate. Acetyl-CoA + L-Glutamate <=> CoA + N-Acetyl-L-glutamate (R00259, EC 2.3.1.1). Catalysed by glutamate N-acetyltransferase / amino-acid N-acetyltransferase: Tsac_0803.
Step 2: N-Acetyl-L-glutamate => N-Acetyl-L-glutamate 5-phosphate. ATP + N-Acetyl-L-glutamate <=> ADP + N-Acetyl-L-glutamate 5-phosphate (R02649, EC 2.7.2.8). Catalysed by acetylglutamate kinase: Tsac_0804.
Step 3: N-Acetyl-L-glutamate 5-phosphate => N-Acetyl-L-glutamate 5-semialdehyde. N-Acetyl-L-glutamate 5-semialdehyde + Orthophosphate + NADP+ <=> N-Acetyl-L-glutamate 5-phosphate + NADPH + H+ (R03443, EC 1.2.1.38). Catalysed by N-acetyl-gamma-glutamyl-phosphate reductase: Tsac_0802.
Step 4: N-Acetyl-L-glutamate 5-semialdehyde => N-Acetylornithine. N-Acetylornithine + 2-Oxoglutarate <=> N-Acetyl-L-glutamate 5-semialdehyde + L-Glutamate (R02283, EC 2.6.1.11). Catalysed by acetylornithine/N-succinyldiaminopimelate aminotransferase: Tsac_0805.
Step 5: N-Acetylornithine <=> L-Ornithine. N-Acetylornithine + L-Glutamate <=> L-Ornithine + N-Acetyl-L-glutamate (R02282, EC 2.3.1.35). Catalysed by glutamate N-acetyltransferase / amino-acid N-acetyltransferase: Tsac_0803.

[Arginine biosynthesis, ornithine => arginine (module M00844, complete in this genome)]
Step 1: Carbamoyl phosphate + L-Ornithine => L-Citrulline. Carbamoyl phosphate + L-Ornithine <=> Orthophosphate + L-Citrulline (R01398, EC 2.1.3.3). Catalysed by ornithine carbamoyltransferase: Tsac_0768, Tsac_2626.
Step 2: L-Citrulline + L-Aspartate => N-(L-Arginino)succinate. ATP + L-Citrulline + L-Aspartate <=> AMP + Diphosphate + N-(L-Arginino)succinate (R01954, EC 6.3.4.5). Catalysed by argininosuccinate synthase: Tsac_0808.
Step 3: N-(L-Arginino)succinate => L-Arginine + Fumarate. N-(L-Arginino)succinate <=> Fumarate + L-Arginine (R01086, EC 4.3.2.1). Catalysed by argininosuccinate lyase: Tsac_0809.

[Further reactions]
- Ammonia => L-Glutamine. ATP + L-Glutamate + Ammonia <=> ADP + Orthophosphate + L-Glutamine (R00253, EC 6.3.1.2). Catalysed by glutamine synthetase: Tsac_1527, Tsac_2029.
- L-Glutamate <=> Ammonia. L-Glutamate + NAD+ + H2O <=> 2-Oxoglutarate + Ammonia + NADH + H+ (R00243, EC 1.4.1.2). Catalysed by glutamate dehydrogenase: Tsac_2172.
- Ammonia <=> Carbamoyl phosphate. ATP + Ammonia + HCO3- <=> ADP + Carbamoyl phosphate + H2O (R00150, EC 2.7.2.2). Catalysed by carbamate kinase: Tsac_0770, Tsac_2625.
- L-Arginine <=> L-Citrulline. L-Arginine + H2O <=> L-Citrulline + Ammonia (R00552, EC 3.5.3.6). Catalysed by arginine deiminase: Tsac_0645, Tsac_0767.
- 2-Oxoglutarate => L-Glutamate. L-Aspartate + 2-Oxoglutarate <=> Oxaloacetate + L-Glutamate (R00355, EC 2.6.1.1). Catalysed by aspartate aminotransferase: Tsac_1857, Tsac_2159.

[Modules complete in this genome]
- Ornithine biosynthesis, glutamate => ornithine (M00028)
- Arginine biosynthesis, ornithine => arginine (M00844)
